A KEGG organism pathway
Organism: Actinotignum urinale (Prokaryotes > Bacteria > Actinomycetota > Actinotignum)
Genes are placed on KEGG's reference pathway by orthology. The organism may not use every step.
Only part of this genome's gene assignments is listed here.

## Reaction sequence 1
1. Chorismate => Anthranilate. Chorismate + Ammonia <=> Anthranilate + Pyruvate + H2O (R00985, EC 4.1.3.27). Catalysed by anthranilate synthase component I: CJ184_003890; anthranilate synthase component II: CJ184_003895. Alternatively: Chorismate + L-Glutamine <=> Anthranilate + Pyruvate + L-Glutamate (R00986, EC 4.1.3.27). Catalysed by anthranilate synthase component I: CJ184_003890; anthranilate synthase component II: CJ184_003895.
2. Anthranilate <=> N-(5-Phospho-D-ribosyl)anthranilate. N-(5-Phospho-D-ribosyl)anthranilate + Diphosphate <=> Anthranilate + 5-Phospho-alpha-D-ribose 1-diphosphate (R01073, EC 2.4.2.18). Catalysed by anthranilate phosphoribosyltransferase: trpD (CJ184_005125).
3. N-(5-Phospho-D-ribosyl)anthranilate <=> 1-(2-Carboxyphenylamino)-1-deoxy-D-ribulose 5-phosphate (R03509, EC 5.3.1.24). Catalysed by phosphoribosyl isomerase A: CJ184_006690.
4. 1-(2-Carboxyphenylamino)-1-deoxy-D-ribulose 5-phosphate <=> Indoleglycerol phosphate. 1-(2-Carboxyphenylamino)-1-deoxy-D-ribulose 5-phosphate <=> Indoleglycerol phosphate + CO2 + H2O (R03508, EC 4.1.1.48). Catalysed by indole-3-glycerol phosphate synthase: trpC (CJ184_005130).
5. Indoleglycerol phosphate <=> L-Tryptophan. L-Serine + Indoleglycerol phosphate <=> L-Tryptophan + D-Glyceraldehyde 3-phosphate + H2O (R02722, EC 4.2.1.20). Catalysed by tryptophan synthase alpha chain: trpA (CJ184_005140); tryptophan synthase beta chain: trpB (CJ184_005135).

## Reaction sequence 2 (genes listed for only part of it)
1. Phosphoenolpyruvate + D-Erythrose 4-phosphate => 2-Dehydro-3-deoxy-D-arabino-heptonate 7-phosphate. Phosphoenolpyruvate + D-Erythrose 4-phosphate + H2O <=> 2-Dehydro-3-deoxy-D-arabino-heptonate 7-phosphate + Orthophosphate (R01826, EC 2.5.1.54). Catalysed by 3-deoxy-7-phosphoheptulonate synthase: CJ184_000055.
2. 2-Dehydro-3-deoxy-D-arabino-heptonate 7-phosphate => 3-Dehydroquinate. 2-Dehydro-3-deoxy-D-arabino-heptonate 7-phosphate <=> 3-Dehydroquinate + Orthophosphate (R03083, EC 4.2.3.4). Catalysed by 3-dehydroquinate synthase: aroB (CJ184_002075).
3. 3-Dehydroquinate <=> 3-Dehydroshikimate. 3-Dehydroquinate <=> 3-Dehydroshikimate + H2O (R03084, EC 4.2.1.10). Catalysed by 3-dehydroquinate dehydratase I: aroD (CJ184_001755).
4. 3-Dehydroshikimate <=> Shikimate. Reaction R02413.
5. Shikimate => Shikimate 3-phosphate. ATP + Shikimate <=> ADP + Shikimate 3-phosphate (R02412, EC 2.7.1.71). Catalysed by shikimate kinase: CJ184_007095.
6. Shikimate 3-phosphate <=> 5-O-(1-Carboxyvinyl)-3-phosphoshikimate. Phosphoenolpyruvate + Shikimate 3-phosphate <=> Orthophosphate + 5-O-(1-Carboxyvinyl)-3-phosphoshikimate (R03460, EC 2.5.1.19). Catalysed by 3-phosphoshikimate 1-carboxyvinyltransferase: CJ184_001825.
7. 5-O-(1-Carboxyvinyl)-3-phosphoshikimate => Chorismate. 5-O-(1-Carboxyvinyl)-3-phosphoshikimate <=> Chorismate + Orthophosphate (R01714, EC 4.2.3.5). Catalysed by chorismate synthase: aroC (CJ184_007100).

## Reaction sequence 3
1. Chorismate <=> Prephenate (R01715, EC 5.4.99.5). Catalysed by chorismate mutase: CJ184_001055.
2. Prephenate => Phenylpyruvate. Prephenate <=> Phenylpyruvate + H2O + CO2 (R01373, EC 4.2.1.51). Catalysed by prephenate dehydratase: pheA (CJ184_002380).
3. Phenylpyruvate <=> L-Phenylalanine. L-Phenylalanine + 2-Oxoglutarate <=> Phenylpyruvate + L-Glutamate (R00694, EC 2.6.1.1, 2.6.1.9). Catalysed by aspartate aminotransferase: CJ184_004700; histidinol-phosphate aminotransferase: CJ184_003180.

## Reaction sequence 4
1. Chorismate <=> Prephenate. Reaction R01715 (CJ184_001055), as in step 1 of reaction sequence 3.
2. Prephenate <=> 3-(4-Hydroxyphenyl)pyruvate. Prephenate + NAD+ <=> 3-(4-Hydroxyphenyl)pyruvate + CO2 + NADH + H+ (R01728, EC 1.3.1.12). Catalysed by prephenate dehydrogenase: CJ184_006870.
3. 3-(4-Hydroxyphenyl)pyruvate <=> L-Tyrosine. L-Tyrosine + 2-Oxoglutarate <=> 3-(4-Hydroxyphenyl)pyruvate + L-Glutamate (R00734, EC 2.6.1.1, 2.6.1.9). Catalysed by aspartate aminotransferase: CJ184_004700; histidinol-phosphate aminotransferase: CJ184_003180.

## Further reactions
* L-Arogenate => L-Phenylalanine. L-Arogenate <=> L-Phenylalanine + H2O + CO2 (R00691, EC 4.2.1.51). Catalysed by prephenate dehydratase: pheA.
* Indoleglycerol phosphate <=> Indole. Indoleglycerol phosphate <=> Indole + D-Glyceraldehyde 3-phosphate (R02340, EC 4.2.1.20). Catalysed by tryptophan synthase alpha chain: trpA; tryptophan synthase beta chain: trpB.
* Indole => L-Tryptophan. L-Serine + Indole <=> L-Tryptophan + H2O (R00674, EC 4.2.1.20). Catalysed by tryptophan synthase alpha chain: trpA; tryptophan synthase beta chain: trpB.

Name of this pathway: Phenylalanine, tyrosine and tryptophan biosynthesis - Actinotignum urinale
KEGG pathway auu00400
Class: Metabolism > Amino acid metabolism

## Modules complete in this genome
* Tryptophan biosynthesis, chorismate => tryptophan (M00023)
